Gut microbiome atlas model msp_0547: Thiamine metabolism
Organism: unclassified Prevotellaceae (metagenomic species pangenome msp_0547)
10 reactions.
The model file names no subsystems; reactions are grouped by the subsystem or pathway that their identifiers have in BiGG, VMH, KEGG or MetaCyc, so a group may be only a fragment of its pathway.

1. ATP:4-amino-5-hydroxymethyl-2-methylpyrimidine 5-phosphotransferase (rxn02484), EC 2.7.1.49
   ATP + Toxopyrimidine → ADP + 4-Amino-5-phosphomethyl-2-methylpyrimidine  (cytosol)

2. ATP:4-amino-2-methyl-5-phosphomethylpyrimidine phosphotransferase (rxn03108), EC 2.7.4.7
   ATP + 4-Amino-5-phosphomethyl-2-methylpyrimidine ⇌ ADP + 4-Amino-2-methyl-5-diphosphomethylpyrimidine  (cytosol)

3. 2-Methyl-4-amino-5-hydroxymethylpyrimidine-diphosphate:4-methyl-5- (rxn02305), EC 2.5.1.3
   H+ + 4-Methyl-5--2-phosphoethyl-thiazole + 4-Amino-2-methyl-5-diphosphomethylpyrimidine ⇌ PPi + Thiamine phosphate  (cytosol)

4. ATP:thiamin-phosphate phosphotransferase (rxn00438), EC 2.7.4.16
   ATP + Thiamine phosphate ⇌ ADP + TPP  (cytosol)

5. Thiamin diphosphate phosphohydrolase (rxn00436), EC 3.6.1.15
   H2O + TPP → Phosphate + H+ + Thiamine phosphate  (cytosol)

6. thiamin phosphatase, extracellular (rxn01539), EC 3.1.3.-, 3.1.3.2
   H2O + Thiamine phosphate → Phosphate + H+ + Thiamin  (cytosol)

7. ATP:thiamin pyrophosphotransferase (rxn00440), EC 2.7.6.2
   ATP + Thiamin → AMP + TPP  (cytosol)

8. ATP:thiamin pyrophosphotransferase (rxn00437), EC 2.7.4.15, 2.7.6.2
   ATP + TPP ⇌ ADP + Thiamin triphosphate  (cytosol)

9. ATP:4-methyl-5-(2-hydroxyethyl)-thiazole 2-phosphotransferase (rxn03075), EC 2.7.1.50
   ATP + 4-Methyl-5--2-hydroxyethyl-thiazole → ADP + 4-Methyl-5--2-phosphoethyl-thiazole  (cytosol)

10. 1-Deoxy-D-xylulose-5-phosphate pyruvate-lyase (carboxylating) (rxn03909), EC 2.2.1.7
   Pyruvate + H+ + Glyceraldehyde3-phosphate → CO2 + 1-deoxy-D-xylulose5-phosphate  (cytosol)